# Arginine biosynthesis - Pseudomonas savastanoi pv. phaseolicola 1448A
KEGG pathway psp00220
Organism: Pseudomonas savastanoi pv. phaseolicola 1448A (Prokaryotes > Bacteria > other Gammaproteobacteria > Pseudomonas)
Genes are placed on KEGG's reference pathway by orthology. The organism may not use every step.
Class: Metabolism > Amino acid metabolism

Ornithine biosynthesis, glutamate => ornithine (module M00028, complete in this genome):
1) L-Glutamate => N-Acetyl-L-glutamate. Acetyl-CoA + L-Glutamate <=> CoA + N-Acetyl-L-glutamate (R00259, EC 2.3.1.1). Catalysed by glutamate N-acetyltransferase / amino-acid N-acetyltransferase: argJ (PSPPH_4099); amino-acid N-acetyltransferase: argA (PSPPH_0242); N-acetylglutamate synthase: PSPPH_4228.
2) N-Acetyl-L-glutamate => N-Acetyl-L-glutamate 5-phosphate. ATP + N-Acetyl-L-glutamate <=> ADP + N-Acetyl-L-glutamate 5-phosphate (R02649, EC 2.7.2.8). Catalysed by acetylglutamate kinase: argB (PSPPH_0206).
3) N-Acetyl-L-glutamate 5-phosphate => N-Acetyl-L-glutamate 5-semialdehyde. N-Acetyl-L-glutamate 5-semialdehyde + Orthophosphate + NADP+ <=> N-Acetyl-L-glutamate 5-phosphate + NADPH + H+ (R03443, EC 1.2.1.38). Catalysed by N-acetyl-gamma-glutamyl-phosphate reductase: argC (PSPPH_0684).
4) N-Acetyl-L-glutamate 5-semialdehyde => N-Acetylornithine. N-Acetylornithine + 2-Oxoglutarate <=> N-Acetyl-L-glutamate 5-semialdehyde + L-Glutamate (R02283, EC 2.6.1.11). Catalysed by acetylornithine/N-succinyldiaminopimelate aminotransferase: argD1 (PSPPH_2492).
5) N-Acetylornithine => L-Ornithine. N-Acetylornithine + H2O <=> Acetate + L-Ornithine (R00669, EC 3.5.1.16). Catalysed by acetylornithine deacetylase: PSPPH_0173, argE1 (PSPPH_0241), argE2 (PSPPH_5037). Alternatively: N-Acetylornithine + L-Glutamate <=> L-Ornithine + N-Acetyl-L-glutamate (R02282, EC 2.3.1.35). Catalysed by glutamate N-acetyltransferase / amino-acid N-acetyltransferase: argJ.

Arginine biosynthesis, ornithine => arginine (module M00844, complete in this genome):
1) Carbamoyl phosphate + L-Ornithine => L-Citrulline. Carbamoyl phosphate + L-Ornithine <=> Orthophosphate + L-Citrulline (R01398, EC 2.1.3.3). Catalysed by ornithine carbamoyltransferase: argF (PSPPH_3895), argK (PSPPH_4319).
2) L-Citrulline + L-Aspartate => N-(L-Arginino)succinate. ATP + L-Citrulline + L-Aspartate <=> AMP + Diphosphate + N-(L-Arginino)succinate (R01954, EC 6.3.4.5). Catalysed by argininosuccinate synthase: argG (PSPPH_3886).
3) N-(L-Arginino)succinate => L-Arginine + Fumarate. N-(L-Arginino)succinate <=> Fumarate + L-Arginine (R01086, EC 4.3.2.1). Catalysed by argininosuccinate lyase: argH (PSPPH_0071).

Ornithine-ammonia cycle (module M00978, partly present):
1) Ammonia => L-Glutamine. ATP + L-Glutamate + Ammonia <=> ADP + Orthophosphate + L-Glutamine (R00253, EC 6.3.1.2). Catalysed by glutamine synthetase: glnT (PSPPH_2916), PSPPH_3419, glnA (PSPPH_4847), PSPPH_4897, PSPPH_4898.
2) L-Glutamine => Carbamoyl phosphate. 2 ATP + L-Glutamine + HCO3- + H2O <=> 2 ADP + Orthophosphate + L-Glutamate + Carbamoyl phosphate (R00575, EC 6.3.5.5). Catalysed by carbamoyl-phosphate synthase large subunit: carB (PSPPH_4202); carbamoyl-phosphate synthase small subunit: carA (PSPPH_4203).
3) Carbamoyl phosphate => L-Citrulline. Reaction R01398 (argF, argK), as in step 1 of module M00844.
4) L-Citrulline => N-(L-Arginino)succinate. Reaction R01954 (argG), as in step 2 of module M00844.
5) N-(L-Arginino)succinate => L-Arginine. Reaction R01086 (argH), as in step 3 of module M00844.
6) L-Arginine => CO2 + Ammonia. Reaction R13308. No gene is listed for this step.

Further reactions:
- N-Acetyl-L-citrulline => L-Citrulline. N-Acetyl-L-citrulline + H2O <=> Acetate + L-Citrulline (R09107, EC 3.5.1.16). Catalysed by acetylornithine deacetylase: PSPPH_0173, argE1, argE2.
- L-Glutamate <=> Ammonia. L-Glutamate + NAD+ + H2O <=> 2-Oxoglutarate + Ammonia + NADH + H+ (R00243, EC 1.4.1.2). Catalysed by glutamate dehydrogenase: PSPPH_3560.
- L-Glutamine => Ammonia. L-Glutamine + H2O <=> L-Glutamate + Ammonia (R00256, EC 3.5.1.2, 6.3.5.5). Catalysed by glutaminase: PSPPH_2883; carbamoyl-phosphate synthase large subunit: carB; carbamoyl-phosphate synthase small subunit: carA.
- Urea <=> Urea-1-carboxylate. ATP + Urea + HCO3- <=> ADP + Orthophosphate + Urea-1-carboxylate (R00774, EC 6.3.4.6). Catalysed by urea/guanidine carboxylase: PSPPH_3975.
- Urea-1-carboxylate => CO2. Urea-1-carboxylate + H2O <=> 2 CO2 + 2 Ammonia (R00005, EC 3.5.1.54). Catalysed by allophanate hydrolase: PSPPH_1242, PSPPH_3976.
- Urea => Ammonia + HCO3-. Urea + 2 H2O <=> HCO3- + 2 Ammonia (R13420, EC 3.5.1.5). Catalysed by urease subunit alpha: ureC (PSPPH_4479); urease subunit beta: ureB (PSPPH_4478); urease subunit gamma: ureA (PSPPH_4475).
- 2-Oxoglutarate => L-Glutamate. L-Alanine + 2-Oxoglutarate <=> Pyruvate + L-Glutamate (R00258, EC 2.6.1.2). Catalysed by alanine-synthesizing transaminase: PSPPH_3631.
- 2-Oxoglutarate => L-Glutamate. L-Aspartate + 2-Oxoglutarate <=> Oxaloacetate + L-Glutamate (R00355, EC 2.6.1.1). Catalysed by aspartate aminotransferase: aspB (PSPPH_2453).

Modules complete in this genome:
- Ornithine biosynthesis, glutamate => ornithine (M00028)
- Arginine biosynthesis, ornithine => arginine (M00844)
